RNA biosynthesis > DNA-dependent RNA polymerase (Pol) complexes > Pol IV catalytic components
Capsicum annuum, MapMan bin assignment (PLAZA 5.0)

Identifier: 15.1.4
Parent bin: RNA biosynthesis > DNA-dependent RNA polymerase (Pol) complexes
Child terms with annotated genes: RNA biosynthesis > DNA-dependent RNA polymerase (Pol) complexes > Pol IV catalytic components > subunit 1 (2); RNA biosynthesis > DNA-dependent RNA polymerase (Pol) complexes > Pol IV catalytic components > subunit 2 (2)

RNA biosynthesis > DNA-dependent RNA polymerase (Pol) complexes > Pol IV catalytic components > subunit 1 (2):
- CAN.G981.44
- CAN.G981.46

RNA biosynthesis > DNA-dependent RNA polymerase (Pol) complexes > Pol IV catalytic components > subunit 2 (2):
- CAN.G1269.4
- CAN.G352.64
